Polypeptide chain elongation in Falsibacillus albus

Class: Protein biosynthesis. Proteins placed by automatic annotation (unreviewed entries).

Other members. Genes: efp (D9X91_02455, A0A3L7K5A7)
